A KEGG organism pathway
Organism: Streptomyces actuosus (Prokaryotes > Bacteria > Actinomycetota > Streptomyces)
Derived from the reference map by orthology, which does not show that the pathway is active here.
Only part of this genome's gene assignments is listed here.

Reactions:
- UDP-N-acetyl-alpha-D-glucosamine => UDP-N-acetyl-3-(1-carboxyvinyl)-D-glucosamine. Phosphoenolpyruvate + UDP-N-acetyl-alpha-D-glucosamine <=> UDP-N-acetyl-3-(1-carboxyvinyl)-D-glucosamine + Orthophosphate (R00660, EC 2.5.1.7). Catalysed by UDP-N-acetylglucosamine 1-carboxyvinyltransferase: murA (DMT42_15445), DMT42_29535.
- UDP-N-acetyl-3-(1-carboxyvinyl)-D-glucosamine => UDP-N-acetylmuramate. UDP-N-acetylmuramate + NAD+ <=> UDP-N-acetyl-3-(1-carboxyvinyl)-D-glucosamine + NADH + H+ (R03191, EC 1.3.1.98). Catalysed by UDP-N-acetylmuramate dehydrogenase: DMT42_23075.
- UDP-N-acetylmuramate => UDP-N-acetylmuramoyl-L-alanine. ATP + UDP-N-acetylmuramate + L-Alanine <=> ADP + Orthophosphate + UDP-N-acetylmuramoyl-L-alanine (R03193, EC 6.3.2.8). Catalysed by UDP-N-acetylmuramate--alanine ligase: DMT42_29780.
- UDP-N-acetylmuramoyl-L-alanine => UDP-N-acetylmuramoyl-L-alanyl-D-glutamate. ATP + UDP-N-acetylmuramoyl-L-alanine + D-Glutamate <=> ADP + Orthophosphate + UDP-N-acetylmuramoyl-L-alanyl-D-glutamate (R02783, EC 6.3.2.9). Catalysed by UDP-N-acetylmuramoylalanine--D-glutamate ligase: DMT42_10420.
- UDP-N-acetylmuramoyl-L-alanyl-gamma-D-glutamyl-L-lysine + D-Alanyl-D-alanine => UDPMurNAc(oyl-L-Ala-D-gamma-Glu-L-Lys-D-Ala-D-Ala). ATP + UDP-N-acetylmuramoyl-L-alanyl-gamma-D-glutamyl-L-lysine + D-Alanyl-D-alanine <=> ADP + Orthophosphate + UDPMurNAc(oyl-L-Ala-D-gamma-Glu-L-Lys-D-Ala-D-Ala) (R04573, EC 6.3.2.10). Catalysed by UDP-N-acetylmuramoyl-tripeptide--D-alanyl-D-alanine ligase: DMT42_10430.
- UDPMurNAc(oyl-L-Ala-D-gamma-Glu-L-Lys-D-Ala-D-Ala) + di-trans,poly-cis-Undecaprenyl phosphate => MurAc(oyl-L-Ala-D-gamma-Glu-L-Lys-D-Ala-D-Ala)-diphospho-undecaprenol. UDPMurNAc(oyl-L-Ala-D-gamma-Glu-L-Lys-D-Ala-D-Ala) + di-trans,poly-cis-Undecaprenyl phosphate <=> UMP + MurAc(oyl-L-Ala-D-gamma-Glu-L-Lys-D-Ala-D-Ala)-diphospho-undecaprenol (R05629, EC 2.7.8.13). Catalysed by phospho-N-acetylmuramoyl-pentapeptide-transferase: DMT42_10425.
- MurAc(oyl-L-Ala-D-gamma-Glu-L-Lys-D-Ala-D-Ala)-diphospho-undecaprenol => Undecaprenyl-diphospho-N-acetylmuramoyl-(N-acetylglucosamine)-L-alanyl-gamma-D-glutamyl-L-lysyl-D-alanyl-D-alanine. MurAc(oyl-L-Ala-D-gamma-Glu-L-Lys-D-Ala-D-Ala)-diphospho-undecaprenol + UDP-N-acetyl-alpha-D-glucosamine <=> Undecaprenyl-diphospho-N-acetylmuramoyl-(N-acetylglucosamine)-L-alanyl-gamma-D-glutamyl-L-lysyl-D-alanyl-D-alanine + UDP (R05662, EC 2.4.1.227). Catalysed by UDP-N-acetylglucosamine--N-acetylmuramyl-(pentapeptide) pyrophosphoryl-undecaprenol N-acetylglucosamine transferase: murG (DMT42_10410).
- Undecaprenyl-diphospho-N-acetylmuramoyl-(N-acetylglucosamine)-L-alanyl-gamma-D-glutamyl-L-lysyl-D-alanyl-D-alanine => Undecaprenyl-diphospho-N-acetylmuramoyl-(N-acetylglucosamine)-L-alanyl-D-isoglutaminyl-L-lysyl-D-alanyl-D-alanine. ATP + Undecaprenyl-diphospho-N-acetylmuramoyl-(N-acetylglucosamine)-L-alanyl-gamma-D-glutamyl-L-lysyl-D-alanyl-D-alanine + Ammonia <=> ADP + Orthophosphate + Undecaprenyl-diphospho-N-acetylmuramoyl-(N-acetylglucosamine)-L-alanyl-D-isoglutaminyl-L-lysyl-D-alanyl-D-alanine (R05030, EC 6.3.5.13). Catalysed by lipid II isoglutaminyl synthase (glutamine-hydrolysing): DMT42_05090; lipid II isoglutaminyl synthase (glutamine-hydrolysing): DMT42_05085.
- UDP-N-acetylmuramoyl-L-alanyl-D-glutamate => UDP-N-acetylmuramoyl-L-alanyl-gamma-D-glutamyl-meso-2,6-diaminopimelate. ATP + UDP-N-acetylmuramoyl-L-alanyl-D-glutamate + meso-2,6-Diaminoheptanedioate <=> ADP + Orthophosphate + UDP-N-acetylmuramoyl-L-alanyl-gamma-D-glutamyl-meso-2,6-diaminopimelate (R02788, EC 6.3.2.13). Catalysed by UDP-N-acetylmuramoyl-L-alanyl-D-glutamate--2,6-diaminopimelate ligase: DMT42_10435.
- UDP-N-acetylmuramoyl-L-alanyl-gamma-D-glutamyl-meso-2,6-diaminopimelate + D-Alanyl-D-alanine => UDP-N-acetylmuramoyl-L-alanyl-D-glutamyl-6-carboxy-L-lysyl-D-alanyl-D-alanine. ATP + UDP-N-acetylmuramoyl-L-alanyl-gamma-D-glutamyl-meso-2,6-diaminopimelate + D-Alanyl-D-alanine <=> ADP + Orthophosphate + UDP-N-acetylmuramoyl-L-alanyl-D-glutamyl-6-carboxy-L-lysyl-D-alanyl-D-alanine (R04617, EC 6.3.2.10). Catalysed by UDP-N-acetylmuramoyl-tripeptide--D-alanyl-D-alanine ligase: DMT42_10430.
- UDP-N-acetylmuramoyl-L-alanyl-D-glutamyl-6-carboxy-L-lysyl-D-alanyl-D-alanine + di-trans,poly-cis-Undecaprenyl phosphate => Undecaprenyl-diphospho-N-acetylmuramoyl-L-alanyl-D-glutamyl-meso-2,6-diaminopimeloyl-D-alanyl-D-alanine. UDP-N-acetylmuramoyl-L-alanyl-D-glutamyl-6-carboxy-L-lysyl-D-alanyl-D-alanine + di-trans,poly-cis-Undecaprenyl phosphate <=> UMP + Undecaprenyl-diphospho-N-acetylmuramoyl-L-alanyl-D-glutamyl-meso-2,6-diaminopimeloyl-D-alanyl-D-alanine (R05630, EC 2.7.8.13). Catalysed by phospho-N-acetylmuramoyl-pentapeptide-transferase: DMT42_10425.
- Undecaprenyl-diphospho-N-acetylmuramoyl-L-alanyl-D-glutamyl-meso-2,6-diaminopimeloyl-D-alanyl-D-alanine => Undecaprenyl-diphospho-N-acetylmuramoyl-(N-acetylglucosamine)-L-alanyl-D-glutamyl-meso-2,6-diaminopimeloyl-D-alanyl-D-alanine. Undecaprenyl-diphospho-N-acetylmuramoyl-L-alanyl-D-glutamyl-meso-2,6-diaminopimeloyl-D-alanyl-D-alanine + UDP-N-acetyl-alpha-D-glucosamine <=> Undecaprenyl-diphospho-N-acetylmuramoyl-(N-acetylglucosamine)-L-alanyl-D-glutamyl-meso-2,6-diaminopimeloyl-D-alanyl-D-alanine + UDP (R05032, EC 2.4.1.227). Catalysed by UDP-N-acetylglucosamine--N-acetylmuramyl-(pentapeptide) pyrophosphoryl-undecaprenol N-acetylglucosamine transferase: murG.
- UDP-N-acetyl-3-(1-carboxyvinyl)-D-glucosamine => UDP-N-acetylmuramate. UDP-N-acetylmuramate + NADP+ <=> UDP-N-acetyl-3-(1-carboxyvinyl)-D-glucosamine + NADPH + H+ (R03192, EC 1.3.1.98). Catalysed by UDP-N-acetylmuramate dehydrogenase: DMT42_23075.
- D-Alanine <=> D-Alanyl-D-alanine. ATP + 2 D-Alanine <=> ADP + Orthophosphate + D-Alanyl-D-alanine (R01150, EC 6.3.2.4). Catalysed by D-alanine-D-alanine ligase: DMT42_27780.
- trans,trans-Farnesyl diphosphate => di-trans,poly-cis-Undecaprenyl diphosphate. trans,trans-Farnesyl diphosphate + 8 Isopentenyl diphosphate <=> di-trans,poly-cis-Undecaprenyl diphosphate + 8 Diphosphate (R06447, EC 2.5.1.31). Catalysed by undecaprenyl diphosphate synthase: DMT42_12915.
- di-trans,poly-cis-Undecaprenyl diphosphate => di-trans,poly-cis-Undecaprenyl phosphate. di-trans,poly-cis-Undecaprenyl diphosphate + H2O <=> di-trans,poly-cis-Undecaprenyl phosphate + Orthophosphate (R05627, EC 3.6.1.27). Catalysed by undecaprenyl-diphosphatase: DMT42_03640, DMT42_05575; undecaprenyl-diphosphatase: DMT42_18360.

Other genes on the map:
- DMT42_10440: cell division protein [K03587; EC 3.4.16.4]
- DMT42_19895: cell division protein FtsW [K03588; EC 2.4.99.28]
- DMT42_26470: cell division protein FtsW [K03588; EC 2.4.99.28]
- DMT42_08620: penicillin-binding protein [K05364]
- DMT42_19890: penicillin-binding protein [K05364]
- DMT42_26465: penicillin-binding protein [K05364]
- DMT42_25050: penicillin-binding protein [K05366; EC 2.4.99.28, 3.4.16.4]
- mrdA (DMT42_13505): penicillin-binding protein 2 [K05515; EC 3.4.16.4]
- DMT42_03605: D-alanyl-D-alanine carboxypeptidase [K07258; EC 3.4.16.4]
- DMT42_17080: D-alanyl-D-alanine carboxypeptidase [K07258; EC 3.4.16.4]
- DMT42_20070: D-alanyl-D-alanine carboxypeptidase [K07258; EC 3.4.16.4]
- DMT42_24090: D-alanyl-D-alanine carboxypeptidase [K07258; EC 3.4.16.4]
- dacB (DMT42_21730): D-alanyl-D-alanine carboxypeptidase/D-alanyl-D-alanine-endopeptidase [K07259; EC 3.4.16.4, 3.4.21.-]

Name of this pathway: Peptidoglycan biosynthesis - Streptomyces actuosus
KEGG pathway sact00550
Class: Metabolism > Glycan biosynthesis and metabolism

Peptidoglycan is a macromolecule made of long aminosugar strands cross-linked by short peptides. It forms the cell wall in bacteria surrounding the cytoplasmic membrane. The glycan strands are typically comprised of repeating N-acetylglucosamine (GlcNAc) and N-acetylmuramic acid (MurNAc) disaccharides. Each MurNAc is linked to a peptide of three to five amino acid residues. Disaccharide subunits are first assembled on the cytoplasmic side of the bacterial membrane on a polyisoprenoid anchor (lipid I and II). Polymerization of disaccharide subunits by transglycosylases and cross-linking of glycan strands by transpeptidases occur on the other side of the membrane. Bacterial cell wall biosynthesis inhibitors form a major class of antibiotics.
